MapMan bin: Protein modification > phosphorylation > AGC protein kinase superfamily > protein kinase (MAST)
Species: Glycine max
Database: MapMan bin assignment (MapMan store resource 533)
Identifier: 18.4.6.1
Parent bin: Protein modification > phosphorylation > AGC protein kinase superfamily

Genes assigned to this bin (4):
- LOC100776995 (probable serine/threonine protein kinase IREH1)
- LOC100806311 (probable serine/threonine protein kinase IRE)
- LOC100816852 (probable serine/threonine protein kinase IREH1)
- LOC100817975 (probable serine/threonine protein kinase IRE)
